Pathway: Nitrotoluene degradation - Streptomyces auratus
KEGG pathway sauh00633
Organism: Streptomyces auratus (Prokaryotes > Bacteria > Actinomycetota > Streptomyces)
The steps and any description are KEGG's general ones. This genome's genes are matched to them by orthology.
Class: Metabolism > Xenobiotics biodegradation and metabolism

## Reactions
- Trinitrotoluene => 4-Hydroxylamino-2,6-dinitrotoluene. Trinitrotoluene + 2 NADPH + 2 H+ <=> 4-Hydroxylamino-2,6-dinitrotoluene + 2 NADP+ + H2O (R08014, EC 1.-.-.-). Catalysed by N-ethylmaleimide reductase: SU9_001375, SU9_011410.
- 2,4-Diamino-6-nitrotoluene <=> 2,4-Diamino-6-hydroxylaminotoluene (R08034, EC 1.12.99.6). Catalysed by hydrogenase large subunit: SU9_031875; hydrogenase small subunit: SU9_031870.
- Trinitrotoluene => 4-Hydroxylamino-2,6-dinitrotoluene. Trinitrotoluene + 2 NADH + 2 H+ <=> 4-Hydroxylamino-2,6-dinitrotoluene + 2 NAD+ + H2O (R08017, EC 1.-.-.-). Catalysed by N-ethylmaleimide reductase: SU9_001375, SU9_011410.
- Trinitrotoluene => 2-Hydroxylamino-4,6-dinitrotoluene. Trinitrotoluene + 2 NADH + 2 H+ <=> 2-Hydroxylamino-4,6-dinitrotoluene + 2 NAD+ + H2O (R08042, EC 1.-.-.-). Catalysed by N-ethylmaleimide reductase: SU9_001375, SU9_011410.
